L-isoleucine biosynthesis in Alkaliphilus serpentinus

Class: Amino-acid biosynthesis. Proteins placed by automatic annotation (unreviewed entries).

Sub-pathway: L-isoleucine from 2-oxobutanoate
Step 4 of 4: branched-chain-amino-acid transaminase (EC 2.6.1.42). Genes: F8153_05710 (A0A833HPR6)
  L-isoleucine + 2-oxoglutarate = (S)-3-methyl-2-oxopentanoate + L-glutamate [RHEA:24801]
  L-valine + 2-oxoglutarate = 3-methyl-2-oxobutanoate + L-glutamate [RHEA:24813]
  L-leucine + 2-oxoglutarate = 4-methyl-2-oxopentanoate + L-glutamate [RHEA:18321]
